MapMan bin: Lipid metabolism > phytosterol biosynthesis > plant sterol pathway > cyclopropylsterol isomerase (CPI)
Species: Arabidopsis thaliana
Database: MapMan bin assignment (PLAZA 5.0)
Identifier: 5.5.1.8
Parent bin: Lipid metabolism > phytosterol biosynthesis > plant sterol pathway

Genes assigned to this bin (1):
- CPI1 (cyclopropyl isomerase)
